Organism: Selaginella moellendorffii
Source: MapMan bin assignment (PLAZA 5.0)

Genes assigned to this bin (2):
- SMO361G0594
- SMO361G0592

MapMan bin: Vesicle trafficking > post-Golgi trafficking > vesicle tethering > RAB-GTPase membrane association > RAB-GDI displacement factor (GDF) activities > A-class Rab-GDF protein
Identifier: 22.3.4.4.3.1
Parent bin: Vesicle trafficking > post-Golgi trafficking > vesicle tethering > RAB-GTPase membrane association > RAB-GDI displacement factor (GDF) activities
